Tyrosine, Tryptophan, and Phenylalanine Metabolism in Bartonella australis Aust NH1
Subsystem of EMBL GEMs Bartonella australis Aust NH1, a genome-scale metabolic model of Bartonella australis Aust NH1. It holds 11 reactions and 3 genes.
The model file names no subsystems; reactions are grouped by the subsystem or pathway that their identifiers have in BiGG, VMH, KEGG or MetaCyc, so a group may be only a fragment of its pathway.

- D-Erythrose 4-phosphate + H2O + Phosphoenolpyruvate → 2-Dehydro-3-deoxy-D-arabino-heptonate 7-phosphate + Phosphate in the cytosol. 3-deoxy-D-arabino-heptulosonate 7-phosphate synthetase (EC 2.5.1.54), no gene assigned.
- 2-Dehydro-3-deoxy-D-arabino-heptonate 7-phosphate → 3-Dehydroquinate + Phosphate in the cytosol. 3-dehydroquinate synthase (EC 4.2.3.4), no gene assigned.
- 3-Dehydroquinate → 3-Dehydroshikimate + H2O in the cytosol. 3-dehydroquinate dehydratase, irreversible (EC 4.2.1.10), encoded by WP_015397883.1.
- 2-Oxoglutarate + L-Phenylalanine ⇌ L-Glutamate + Phenylpyruvate in the cytosol. Phenylalanine transaminase (EC 2.6.1.9), encoded by WP_015398251.1.
- 2-Oxoglutarate + L-Tyrosine ⇌ 3-(4-Hydroxyphenyl)pyruvate + L-Glutamate in the cytosol. Tyrosine transaminase (EC 2.6.1.1, 2.6.1.5, 2.6.1.57), encoded by WP_015398251.1.
- ATP + Shikimate → ADP + H+ + Shikimate 5-phosphate in the cytosol. Shikimate kinase (EC 2.7.1.71), no gene assigned.
- Phosphoenolpyruvate + Shikimate 5-phosphate ⇌ 5-O-(1-Carboxyvinyl)-3-phosphoshikimate + Phosphate in the cytosol. 3-phosphoshikimate 1-carboxyvinyltransferase (EC 2.5.1.19), encoded by WP_015397500.1.
- 5-O-(1-Carboxyvinyl)-3-phosphoshikimate → Chorismate + Phosphate in the cytosol. Chorismate synthase (EC 4.2.3.5), no gene assigned.
- Chorismate → Prephenate in the cytosol. Chorismate mutase (EC 5.4.99.5), no gene assigned.
- NAD+ + Prephenate → 3-(4-Hydroxyphenyl)pyruvate + CO2 + NADH in the cytosol. Prephenate dehydrogenase (EC 1.3.1.12), encoded by WP_015397500.1.
- H+ + Prephenate → CO2 + H2O + Phenylpyruvate in the cytosol. Prephenate dehydratase (EC 4.2.1.91), no gene assigned.